DUMP biosynthesis in Cryobacterium psychrotolerans

Class: Pyrimidine metabolism. Proteins placed by automatic annotation (unreviewed entries).

Sub-pathway: dUMP from dCTP
Step 1 of 1: dCTP deaminase (dUMP-forming) (EC 3.5.4.30). Genes: dcd (SAMN05216282_12216, A0A1G9GHX5)
  dCTP + 2 H2O = dUMP + NH4(+) + diphosphate [RHEA:19205]

Sub-pathway: dUMP from dCTP (dUTP route)
Step 2 of 2: dUTP diphosphatase (EC 3.6.1.23). Genes: dut (SAMN05216282_12127, A0A1G9GD74)
  dUTP + H2O = dUMP + diphosphate + H(+) [RHEA:10248]
